Organism: Ricinus communis
Source: CastorbeanCyc enzyme list, placed on PMN pathways by enzyme name (computationally predicted pathway/genome database)

Steps:
1. 3-(4-hydroxyphenyl)pyruvate + dioxygen => CO2 + homogentisate (EC 1.13.11.27)
   enzyme: 4-hydroxyphenylpyruvate dioxygenase, encoded by 29993.T000006
2. H+ + homogentisate + phytyl diphosphate => 2-methyl-6-phytyl-1,4-benzoquinol + CO2 + diphosphate (EC 2.5.1.115)
   enzyme: homogentisate phytyltransferase, encoded by 29698.T000003, 27553.T000011
3. S-adenosyl-L-methionine + 2-methyl-6-phytyl-1,4-benzoquinol => H+ + 2,3-dimethyl-6-phytyl-1,4-benzoquinol + S-adenosyl-L-homocysteine (EC 2.1.1.295)
   enzyme: 2-methyl-6-phytyl-1,4-benzoquinone methyltransferase, encoded by 29844.T000050, 29883.T000023
4. 2,3-dimethyl-6-phytyl-1,4-benzoquinol => γ-tocopherol (EC 5.5.1.24)
   enzyme: gamma-tocopherol cyclase, encoded by 29794.T000127
5. S-adenosyl-L-methionine + γ-tocopherol => H+ + S-adenosyl-L-homocysteine + α-tocopherol (EC 2.1.1.95)
   enzyme: gamma-tocopherol methyltransferase, encoded by 30073.T000125, 30147.T000392, 29648.T000031, 30148.T000092
6. 2-methyl-6-phytyl-1,4-benzoquinol => δ-tocopherol (EC 5.5.1.24)
   enzyme: delta-tocopherol cyclase, encoded by 29794.T000127
   follows step 2
7. S-adenosyl-L-methionine + δ-tocopherol => H+ + β-tocopherol + S-adenosyl-L-homocysteine (EC 2.1.1.95)
   enzyme: delta-tocopherol methyltransferase, encoded by 30073.T000125, 30147.T000392, 29648.T000031, 30148.T000092

Genes (10): 29993.T000006, 29698.T000003, 27553.T000011, 29844.T000050, 29883.T000023, 29794.T000127, 30073.T000125, 30147.T000392, 29648.T000031, 30148.T000092

The pathway described above is: vitamin E biosynthesis (tocopherols)

Identifier: PWY-1422
Synonyms: tocopherol biosynthesis
Pathway class: Vitamin Biosynthesis; Quinol and Quinone Biosynthesis
Evidence in the reference record: computational

Summary (from the reference record of this pathway):
Vitamin E refers to a collection of tocopherols including alpha-, beta-, gamma-, and delta-tocopherols which differ only in the number and position of methyl groups on the chromanol ring. Tocopherols are essential dietary components for humans and animals and act primarily as antioxidants. As for plants, they are proposed to be involved in the protection of chloroplast lipids and chlorophylls against oxidative damages. Alpha-tocopherol has been shown with the highest vitamin E activity. Tocopherols are synthesized only by photosynthetic organisms. Genes of all the pathway enzymes have been cloned from Arabidopsis.
